Organism: Shimia marina. Proteins placed by automatic annotation (unreviewed entries).

Other members. Genes: SHM7688_00775 (A0A0N7LRN8), SHM7688_00776 (A0A0P1EMQ1)

Pathway: isopentenyl diphosphate biosynthesis via mevalonate pathway (isoprenoid biosynthesis) in Shimia marina.
